RNA processing > mRNA silencing > transacting siRNA pathway > DRB4-DRB7.1 dsRNA-binding regulator complex > component DRB4
Asparagus officinalis, MapMan bin assignment (PLAZA 5.0)

Identifier: 16.9.1.4.1
Parent bin: RNA processing > mRNA silencing > transacting siRNA pathway > DRB4-DRB7.1 dsRNA-binding regulator complex

Genes assigned to this bin (1):
- evm.TU.AsparagusV1_03.466.V1.1
